Carbon fixation pathways in prokaryotes - Flavobacterium fluviale
KEGG pathway ffl00720
Organism: Flavobacterium fluviale (Prokaryotes > Bacteria > Bacteroidota > Flavobacterium)
The steps and any description are KEGG's general ones. This genome's genes are matched to them by orthology.
Class: Metabolism > Energy metabolism

## Phosphate acetyltransferase-acetate kinase pathway, acetyl-CoA => acetate (module M00579, complete in this genome)
1) Acetyl-CoA <=> Acetyl phosphate. Acetyl-CoA + Orthophosphate <=> CoA + Acetyl phosphate (R00230, EC 2.3.1.8). Catalysed by phosphate acetyltransferase: HYN86_12385.
2) Acetyl phosphate <=> Acetate. ATP + Acetate <=> ADP + Acetyl phosphate (R00315, EC 2.7.2.1). Catalysed by acetate kinase: HYN86_12390.

## Reductive citrate cycle (Arnon-Buchanan cycle) (module M00173, partly present)
1) Acetyl-CoA => Pyruvate. Reaction R01196 or R10866. No gene is listed for this step.
2) Pyruvate => Phosphoenolpyruvate. Reaction R00199 or R00206. No gene is listed for this step.
3) Phosphoenolpyruvate => Oxaloacetate. Orthophosphate + Oxaloacetate <=> H2O + Phosphoenolpyruvate + CO2 (R00345, EC 4.1.1.31). Catalysed by phosphoenolpyruvate carboxylase: HYN86_15250.
4) Oxaloacetate => (S)-Malate. (S)-Malate + NAD+ <=> Oxaloacetate + NADH + H+ (R00342, EC 1.1.1.37). Catalysed by malate dehydrogenase: mdh (HYN86_10580).
5) (S)-Malate <=> Fumarate. (S)-Malate <=> Fumarate + H2O (R01082, EC 4.2.1.2). Catalysed by fumarate hydratase, class I: HYN86_04020; fumarate hydratase, class II: fumC (HYN86_19695).
6) Fumarate <=> Succinate. Quinone + Succinate <=> Hydroquinone + Fumarate (R02164, EC 1.3.5.1). Catalysed by succinate dehydrogenase flavoprotein subunit: HYN86_03095; succinate dehydrogenase iron-sulfur subunit: HYN86_03090; succinate dehydrogenase cytochrome b subunit: HYN86_03100.
7) Succinate => Succinyl-CoA. ATP + Succinate + CoA <=> ADP + Orthophosphate + Succinyl-CoA (R00405, EC 6.2.1.5). Catalysed by succinyl-CoA synthetase alpha subunit: HYN86_14855; succinyl-CoA synthetase beta subunit: HYN86_10125.
8) Succinyl-CoA => 2-Oxoglutarate. Reaction R01197. No gene is listed for this step.
9) 2-Oxoglutarate => Isocitrate. Isocitrate + NADP+ <=> 2-Oxoglutarate + CO2 + NADPH + H+ (R00267, EC 1.1.1.42). Catalysed by isocitrate dehydrogenase: HYN86_10225.
10) Isocitrate => cis-Aconitate. Isocitrate <=> cis-Aconitate + H2O (R01900, EC 4.2.1.3). Catalysed by aconitate hydratase: acnA (HYN86_15975), HYN86_09350; aconitate hydratase 2 / 2-methylisocitrate dehydratase: HYN86_09345.
11) cis-Aconitate => Citrate. Citrate <=> cis-Aconitate + H2O (R01325, EC 4.2.1.3). Catalysed by aconitate hydratase: acnA, HYN86_09350; aconitate hydratase 2 / 2-methylisocitrate dehydratase: HYN86_09345.
12) Citrate => (3S)-Citryl-CoA. Reaction R01322. No gene is listed for this step.
13) (3S)-Citryl-CoA => Oxaloacetate + Acetyl-CoA. Reaction R00354. No gene is listed for this step.

## Further reactions
Acetyl-CoA => Malonyl-CoA. ATP + Acetyl-CoA + HCO3- <=> ADP + Orthophosphate + Malonyl-CoA (R00742, EC 6.4.1.2). Catalysed by acetyl-CoA carboxylase, biotin carboxylase subunit: accC (HYN86_02975); acetyl-CoA carboxylase carboxyl transferase subunit alpha: HYN86_00205; acetyl-CoA carboxylase carboxyl transferase subunit beta: accD (HYN86_06775); acetyl-CoA carboxylase biotin carboxyl carrier protein: HYN86_02980.
(S)-Methylmalonyl-CoA => (R)-Methylmalonyl-CoA. (R)-Methylmalonyl-CoA <=> (S)-Methylmalonyl-CoA (R02765, EC 5.1.99.1). Catalysed by methylmalonyl-CoA/ethylmalonyl-CoA epimerase: mce (HYN86_03030).
(R)-Methylmalonyl-CoA <=> Succinyl-CoA (R00833, EC 5.4.99.2). Catalysed by methylmalonyl-CoA mutase: HYN86_00040, HYN86_00045.
Acetoacetyl-CoA => Acetyl-CoA. 2 Acetyl-CoA <=> CoA + Acetoacetyl-CoA (R00238, EC 2.3.1.9). Catalysed by acetyl-CoA C-acetyltransferase: HYN86_13350, HYN86_18905.
10-Formyltetrahydrofolate => 5,10-Methenyltetrahydrofolate. 5,10-Methenyltetrahydrofolate + H2O <=> 10-Formyltetrahydrofolate + H+ (R01655, EC 3.5.4.9). Catalysed by methylenetetrahydrofolate dehydrogenase (NADP+) / methenyltetrahydrofolate cyclohydrolase: HYN86_01205.
5,10-Methenyltetrahydrofolate => 5,10-Methylenetetrahydrofolate. 5,10-Methylenetetrahydrofolate + NADP+ <=> 5,10-Methenyltetrahydrofolate + NADPH (R01220, EC 1.5.1.5). Catalysed by methylenetetrahydrofolate dehydrogenase (NADP+) / methenyltetrahydrofolate cyclohydrolase: HYN86_01205.
5,10-Methylenetetrahydrofolate => 5-Methyltetrahydrofolate. 5-Methyltetrahydrofolate + NAD+ <=> 5,10-Methylenetetrahydrofolate + NADH + H+ (R07168, EC 1.5.1.54). Catalysed by methylenetetrahydrofolate reductase (NADH): metF (HYN86_07015).
Acetate => Acetyl-CoA. ATP + Acetate + CoA <=> AMP + Diphosphate + Acetyl-CoA (R00235, EC 6.2.1.1). Catalysed by acetyl-CoA synthetase: acs (HYN86_14990).

## Modules complete in this genome
Phosphate acetyltransferase-acetate kinase pathway, acetyl-CoA => acetate (M00579)
